Organism: Streptomyces triticiradicis. Proteins placed by automatic annotation (unreviewed entries).

Sub-pathway: glycine from L-threonine
Step 1 of 2: L-threonine 3-dehydrogenase (EC 1.1.1.103). Genes: tdh (F8144_32010, A0A7J5D7M0)
  L-threonine + NAD(+) = (2S)-2-amino-3-oxobutanoate + NADH + H(+) [RHEA:13161]
Step 2 of 2: glycine C-acetyltransferase (EC 2.3.1.29). Genes: kbl (F8144_32005, A0A7J5DA65)
  glycine + acetyl-CoA = (2S)-2-amino-3-oxobutanoate + CoA [RHEA:20736]

Pathway: L-threonine degradation via oxydo-reductase pathway (amino-acid degradation) in Streptomyces triticiradicis.
